# Phagosome - Fragilariopsis cylindrus
KEGG pathway fcy04145
Organism: Fragilariopsis cylindrus (Eukaryotes > Protists > Stramenopiles > Diatoms)
Projected from a reference pathway through KEGG orthologs, so not all of it need apply to this organism.
Only part of this genome's gene assignments is listed here.
Class: Cellular Processes > Transport and catabolism

[Interactions and regulation (reference wiring, genes placed by orthology)]
FRACYDRAFT_212147 [RAB5C] binds FRACYDRAFT_151692 [PIK3C3].
FRACYDRAFT_162382 [RAB7A] binds the complex of TUBA_1 + TUBB_2/TUBB_1.
TUBA_1 binds TUBB_2/TUBB_1.

[Genes]
FRACYDRAFT_151692: kinase-like protein [K00914; EC 2.7.1.137]
FRACYDRAFT_212895: cysteine proteinase [K01365; EC 3.4.22.15]
FRACYDRAFT_247109: cysteine proteinase [K01365; EC 3.4.22.15]
FRACYDRAFT_170746: V-ATPase subunit A4 [K02145; EC 7.1.2.2]
FRACYDRAFT_261296: vacuolar ATPase B subunit [K02147]
FRACYDRAFT_228005: vacuolar ATP synthase [K02151]
FRACYDRAFT_206240: putative vacuolar proton translocating ATPase A subunit [K02154]
FRACYDRAFT_224218: putative vacuolar proton translocating ATPase A subunit [K02154]
FRACYDRAFT_264839: putative vacuolar proton translocating ATPase A subunit [K02154]
FRACYDRAFT_206714: hypothetical protein [K02155]
FRACYDRAFT_267224: V-type ATPase 16 kDa proteolipid subunit [K02155]
FRACYDRAFT_267226: hypothetical protein [K03661]
ACTIN_3 (FRACYDRAFT_171145): Actin\/actin-like protein [K05692]
ACTIN_1 (FRACYDRAFT_209894): Actin\/actin-like protein [K05692]
ACTIN_2 (FRACYDRAFT_269912): Actin\/actin-like protein [K05692]
FRACYDRAFT_269161: SecE-domain-containing protein [K07342]
TUBA_1 (FRACYDRAFT_169390): putative alpha tubulin [K07374]
TUBB_2 (FRACYDRAFT_274017): putative beta tubulin [K07375]
TUBB_1 (FRACYDRAFT_275160): putative beta tubulin [K07375]
FRACYDRAFT_212147: ras-related small GTPase Rab5 [K07889]
FRACYDRAFT_162382: hypothetical protein [K07897; EC 3.6.5.2]
FRACYDRAFT_267723: autophagy-related protein 8 [K08341]
FRACYDRAFT_260628: Peptidase_C54-domain-containing protein [K08342; EC 3.4.22.-]
FRACYDRAFT_208589: synaptobrevin [K08515]
FRACYDRAFT_224045: hypothetical protein [K08515]
FRACYDRAFT_267682: synaptobrevin-domain-containing protein [K08515]
FRACYDRAFT_178992: snare-like protein [K08517]
FRACYDRAFT_241087: hypothetical protein [K10419]
DCTN1 (FRACYDRAFT_235965): dynactin 5 [K10427]
FRACYDRAFT_205448: protein translocase complex subunit [K10956]
FRACYDRAFT_228346: actin-like protein-like protein [K16575]
FRACYDRAFT_208331: hypothetical protein [K20179]
FRACYDRAFT_246060: hypothetical protein [K20184]
